A KEGG organism pathway
Organism: Thermoflavifilum sp. (Prokaryotes > Bacteria > Bacteroidota > Thermoflavifilum)
Derived from the reference map by orthology, which does not show that the pathway is active here.

## Reactions
  L-Methionine => S-Adenosyl-L-methionine. Orthophosphate + Diphosphate + S-Adenosyl-L-methionine <=> ATP + L-Methionine + H2O (R00177, EC 2.5.1.6). Catalysed by S-adenosylmethionine synthetase: IMW88_11920.
  cis-beta-D-Glucosyl-2-hydroxycinnamate => cis-2-Hydroxycinnamate. cis-beta-D-Glucosyl-2-hydroxycinnamate + H2O <=> cis-2-Hydroxycinnamate + D-Glucose (R04998, EC 3.2.1.21). Catalysed by beta-glucosidase: bglX (IMW88_00375), IMW88_01150, IMW88_10140, IMW88_10610, IMW88_10995.

This pathway is Biosynthesis of various plant secondary metabolites - Thermoflavifilum sp..
KEGG pathway theo00999
Class: Metabolism > Biosynthesis of other secondary metabolites
